Bacillaene biosynthesis in Paenibacillus glucanolyticus

Class: Antibiotic biosynthesis. Proteins placed by automatic annotation (unreviewed entries).

Other members. Genes: AWU65_25310 (A0A163DTY3), AWU65_25320 (A0A163DU51)
